L-histidine biosynthesis in Qipengyuania vulgaris

Class: Amino-acid biosynthesis. Proteins placed by automatic annotation (unreviewed entries).

Sub-pathway: L-histidine from 5-phospho-alpha-D-ribose 1-diphosphate
Step 1 of 9: ATP phosphoribosyltransferase (EC 2.4.2.17). Genes: hisG (GRI69_05775, A0A844XQX9)
  1-(5-phospho-beta-D-ribosyl)-ATP + diphosphate = 5-phospho-alpha-D-ribose 1-diphosphate + ATP [RHEA:18473]
Step 2 of 9: phosphoribosyl-ATP diphosphatase (EC 3.6.1.31). Genes: hisE (GRI69_13975, A0A844XW73)
  1-(5-phospho-beta-D-ribosyl)-ATP + H2O = 1-(5-phospho-beta-D-ribosyl)-5'-AMP + diphosphate + H(+) [RHEA:22828]
Step 3 of 9: phosphoribosyl-AMP cyclohydrolase (EC 3.5.4.19); phosphoribosyl-ATP diphosphatase (EC 3.6.1.31). Genes: hisI (GRI69_09205, A0A844XTH3)
  1-(5-phospho-beta-D-ribosyl)-5'-AMP + H2O = 1-(5-phospho-beta-D-ribosyl)-5-[(5-phospho-beta-D-ribosylamino)methylideneamino]imidazole-4-carboxamide [RHEA:20049]
  1-(5-phospho-beta-D-ribosyl)-ATP + H2O = 1-(5-phospho-beta-D-ribosyl)-5'-AMP + diphosphate + H(+) [RHEA:22828]
Step 4 of 9: 1-(5-phosphoribosyl)-5-[(5-phosphoribosylamino)methylideneamino]imidazole-4-carboxamide isomerase (EC 5.3.1.16). Genes: hisA (GRI69_13965, A0A844XTY4)
  1-(5-phospho-beta-D-ribosyl)-5-[(5-phospho-beta-D-ribosylamino)methylideneamino]imidazole-4-carboxamide = 5-[(5-phospho-1-deoxy-D-ribulos-1-ylimino)methylamino]-1-(5-phospho-beta-D-ribosyl)imidazole-4-carboxamide [RHEA:15469]
Step 5 of 9: imidazole glycerol-phosphate synthase (EC 4.3.2.10). Genes: hisF (GRI69_13970, A0A844XWQ2)
  5-[(5-phospho-1-deoxy-D-ribulos-1-ylimino)methylamino]-1-(5-phospho-beta-D-ribosyl)imidazole-4-carboxamide + L-glutamine = D-erythro-1-(imidazol-4-yl)glycerol 3-phosphate + 5-amino-1-(5-phospho-beta-D-ribosyl)imidazole-4-carboxamide + L-glutamate + H(+) [RHEA:24793]
Step 5 of 9: imidazole glycerol-phosphate synthase (EC 4.3.2.10); glutaminase (EC 3.5.1.2). Genes: hisH (GRI69_13960, A0A844XUC2)
  5-[(5-phospho-1-deoxy-D-ribulos-1-ylimino)methylamino]-1-(5-phospho-beta-D-ribosyl)imidazole-4-carboxamide + L-glutamine = D-erythro-1-(imidazol-4-yl)glycerol 3-phosphate + 5-amino-1-(5-phospho-beta-D-ribosyl)imidazole-4-carboxamide + L-glutamate + H(+) [RHEA:24793]
  L-glutamine + H2O = L-glutamate + NH4(+) [RHEA:15889]
Step 6 of 9: imidazoleglycerol-phosphate dehydratase (EC 4.2.1.19). Genes: hisB (GRI69_13955, A0A844XVG6)
  D-erythro-1-(imidazol-4-yl)glycerol 3-phosphate = 3-(imidazol-4-yl)-2-oxopropyl phosphate + H2O [RHEA:11040]
Step 7 of 9: histidinol-phosphate transaminase (EC 2.6.1.9). Genes: hisC (GRI69_12095, A0A844XTG3)
  L-histidinol phosphate + 2-oxoglutarate = 3-(imidazol-4-yl)-2-oxopropyl phosphate + L-glutamate [RHEA:23744]
Step 9 of 9: histidinol dehydrogenase (EC 1.1.1.23). Genes: hisD (GRI69_05780, A0A844XQ66)
  L-histidinol + 2 NAD(+) + H2O = L-histidine + 2 NADH + 3 H(+) [RHEA:20641]
